Solute transport > carrier-mediated transport > BART superfamily > BASS family > small solute transporter (BASS)
Glycine max, MapMan bin assignment (MapMan store resource 533)

Identifier: 24.2.5.1.2
Parent bin: Solute transport > carrier-mediated transport > BART superfamily > BASS family

Genes assigned to this bin (1):
- LOC100779161 (probable sodium/metabolite cotransporter BASS4, chloroplastic)
